Chloroalkane and chloroalkene degradation - Subtercola endophyticus
KEGG pathway suba00625
Organism: Subtercola endophyticus (Prokaryotes > Bacteria > Actinomycetota > Subtercola)
Derived from the reference map by orthology, which does not show that the pathway is active here.
Class: Metabolism > Xenobiotics biodegradation and metabolism

Reactions:
Chloroacetaldehyde => Chloroacetic acid. Chloroacetaldehyde + NAD+ + H2O <=> Chloroacetic acid + NADH + H+ (R05286, EC 1.2.1.3). Catalysed by aldehyde dehydrogenase (NAD+): LQ955_04825, LQ955_04965, LQ955_13970, LQ955_13975, LQ955_17050, LQ955_17470.
trans-3-Chloro-2-propene-1-ol => trans-3-Chloroallyl aldehyde. trans-3-Chloro-2-propene-1-ol + NAD+ <=> trans-3-Chloroallyl aldehyde + NADH + H+ (R05233, EC 1.1.1.1). Catalysed by S-(hydroxymethyl)glutathione dehydrogenase / alcohol dehydrogenase: LQ955_14205; alcohol dehydrogenase, propanol-preferring: LQ955_05360, LQ955_07835.
trans-3-Chloroallyl aldehyde => trans-3-Chloroacrylic acid. trans-3-Chloroallyl aldehyde + H2O <=> trans-3-Chloroacrylic acid + 2 H+ (R05237, EC 1.2.1.3). Catalysed by aldehyde dehydrogenase (NAD+): LQ955_04825, LQ955_04965, LQ955_13970, LQ955_13975, LQ955_17050, LQ955_17470.
cis-3-Chloro-2-propene-1-ol => cis-3-Chloroallyl aldehyde. cis-3-Chloro-2-propene-1-ol + NAD+ <=> cis-3-Chloroallyl aldehyde + NADH + H+ (R05234, EC 1.1.1.1). Catalysed by S-(hydroxymethyl)glutathione dehydrogenase / alcohol dehydrogenase: LQ955_14205; alcohol dehydrogenase, propanol-preferring: LQ955_05360, LQ955_07835.
cis-3-Chloroallyl aldehyde => cis-3-Chloroacrylic acid. cis-3-Chloroallyl aldehyde + H2O <=> cis-3-Chloroacrylic acid + 2 H+ (R05238, EC 1.2.1.3). Catalysed by aldehyde dehydrogenase (NAD+): LQ955_04825, LQ955_04965, LQ955_13970, LQ955_13975, LQ955_17050, LQ955_17470.
